Photosynthesis > photophosphorylation > photosystem II > photosynthetic acclimation > non-photochemical quenching (NPQ) > qE/qZ-type quenching > regulatory protein (DLDG1)
Arabidopsis thaliana, MapMan bin assignment (PLAZA 5.0)

Identifier: 1.1.1.5.3.1.5
Parent bin: Photosynthesis > photophosphorylation > photosystem II > photosynthetic acclimation > non-photochemical quenching (NPQ) > qE/qZ-type quenching

Genes assigned to this bin (1):
- AT4G31040 (CemA-like proton extrusion protein-like protein)
